# Chromatin organisation > nucleosome remodeling > SWR1 chromatin remodeling complex > ATPase component PIE1

Organism: Manihot esculenta
Source: MapMan bin assignment (MapMan store resource 540)

Genes assigned to this bin (1):
- LOC110601989 (protein PHOTOPERIOD-INDEPENDENT EARLY FLOWERING 1)

Identifier: 12.4.4.1
Parent bin: Chromatin organisation > nucleosome remodeling > SWR1 chromatin remodeling complex
